UMP biosynthesis via de novo pathway in Streptomyces piniterrae

Class: Pyrimidine metabolism. Proteins placed by automatic annotation (unreviewed entries).

Sub-pathway: (S)-dihydroorotate from bicarbonate
Step 1 of 3: carbamoyl-phosphate synthase (glutamine-hydrolyzing) (EC 6.3.5.5); glutaminase (EC 3.5.1.2). Genes: carA (FCH28_31795, A0A4V5MI62)
  hydrogencarbonate + L-glutamine + 2 ATP + H2O = carbamoyl phosphate + L-glutamate + 2 ADP + phosphate + 2 H(+) [RHEA:18633]
  L-glutamine + H2O = L-glutamate + NH4(+) [RHEA:15889]
Step 1 of 3: carbamoyl-phosphate synthase (glutamine-hydrolyzing) (EC 6.3.5.5); carbamoyl-phosphate synthase (ammonia) (EC 6.3.4.16). Genes: carB (FCH28_31790, A0A4U0MT81)
  hydrogencarbonate + L-glutamine + 2 ATP + H2O = carbamoyl phosphate + L-glutamate + 2 ADP + phosphate + 2 H(+) [RHEA:18633]
  hydrogencarbonate + NH4(+) + 2 ATP = carbamoyl phosphate + 2 ADP + phosphate + 2 H(+) [RHEA:18029]
Step 2 of 3: aspartate carbamoyltransferase (EC 2.1.3.2). Genes: pyrB (FCH28_31810, A0A4U0MT80)
  carbamoyl phosphate + L-aspartate = N-carbamoyl-L-aspartate + phosphate + H(+) [RHEA:20013]
Step 3 of 3: dihydroorotase (EC 3.5.2.3). Genes: pyrC (FCH28_31805, A0A4U0MT94)
  (S)-dihydroorotate + H2O = N-carbamoyl-L-aspartate + H(+) [RHEA:24296]

Sub-pathway: orotate from (S)-dihydroorotate (quinone route)
Step 1 of 1: dihydroorotate dehydrogenase (quinone) (EC 1.3.5.2). Genes: pyrD (FCH28_31785, A0A4U0MTZ5)
  (S)-dihydroorotate + a quinone = orotate + a quinol [RHEA:30187]

Sub-pathway: UMP from orotate
Step 1 of 2: orotate phosphoribosyltransferase (EC 2.4.2.10). Genes: pyrE (FCH28_35160, A0A4U0MNY7)
  orotidine 5'-phosphate + diphosphate = orotate + 5-phospho-alpha-D-ribose 1-diphosphate [RHEA:10380]
Step 2 of 2: orotidine-5'-phosphate decarboxylase (EC 4.1.1.23). Genes: pyrF (FCH28_31780, A0A4U0N3S4)
  orotidine 5'-phosphate + H(+) = UMP + CO2 [RHEA:11596]
